Pathway: Inositol phosphate metabolism - Sphaerotilus microaerophilus
KEGG pathway smio00562
Organism: Sphaerotilus microaerophilus (Prokaryotes > Bacteria > Betaproteobacteria > Sphaerotilus)
Projected from a reference pathway through KEGG orthologs, so not all of it need apply to this organism.
Class: Metabolism > Carbohydrate metabolism

Reactions:
* 1D-myo-Inositol 3-phosphate => myo-Inositol. 1D-myo-Inositol 3-phosphate + H2O <=> myo-Inositol + Orthophosphate (R01187, EC 3.1.3.25). Catalysed by myo-inositol-1(or 4)-monophosphatase: CATMQ487_41410.
* Inositol 1-phosphate => myo-Inositol. Inositol 1-phosphate + H2O <=> myo-Inositol + Orthophosphate (R01185, EC 3.1.3.25). Catalysed by myo-inositol-1(or 4)-monophosphatase: CATMQ487_41410.
* 3-Oxopropanoate => Acetyl-CoA. 3-Oxopropanoate + CoA + NAD+ <=> Acetyl-CoA + CO2 + NADH + H+ (R00705, EC 1.2.1.18, 1.2.1.27). Catalysed by malonate-semialdehyde dehydrogenase (acetylating) / methylmalonate-semialdehyde dehydrogenase: mmsA (CATMQ487_04730).
* 3-Oxopropanoate => Acetyl-CoA. 3-Oxopropanoate + CoA + NADP+ <=> Acetyl-CoA + CO2 + NADPH + H+ (R00706, EC 1.2.1.18). Catalysed by malonate-semialdehyde dehydrogenase (acetylating) / methylmalonate-semialdehyde dehydrogenase: mmsA.
* Glycerone phosphate => D-Glyceraldehyde 3-phosphate. D-Glyceraldehyde 3-phosphate <=> Glycerone phosphate (R01015, EC 5.3.1.1). Catalysed by triosephosphate isomerase (TIM): tpiA (CATMQ487_15610).
* myo-Inositol 4-phosphate => myo-Inositol. myo-Inositol 4-phosphate + H2O <=> myo-Inositol + Orthophosphate (R01186, EC 3.1.3.25). Catalysed by myo-inositol-1(or 4)-monophosphatase: CATMQ487_41410.
